Pathway: Glycosphingolipid biosynthesis - globo and isoglobo series - Diprion similis
KEGG pathway dsm00603
Organism: Diprion similis (Eukaryotes > Animals > Insects > Hymenoptera)
Genes are placed on KEGG's reference pathway by orthology. The organism may not use every step.
Class: Metabolism > Glycan biosynthesis and metabolism

Reactions:
Lactosylceramide => Globotriaosylceramide. UDP-D-galactose + Lactosylceramide <=> UDP + Globotriaosylceramide (R05960, EC 2.4.1.228). Catalysed by lactosylceramide 4-alpha-galactosyltransferase: 124404909.
Globoside => Globotriaosylceramide. H2O + Globoside <=> N-Acetyl-D-galactosamine + Globotriaosylceramide (R05963, EC 3.2.1.52). Catalysed by hexosaminidase: 124405581, Hexo1 (124409399), 124415865.
Galactosylgloboside => Globo-H. GDP-L-fucose + Galactosylgloboside <=> GDP + Globo-H (R05968, EC 2.4.1.69). Catalysed by galactoside 2-L-fucosyltransferase 1/2: 124412855.
Forssman antigen => Globoside. H2O + Forssman antigen <=> N-Acetyl-D-galactosamine + Globoside (R05966, EC 3.2.1.49). Catalysed by alpha-N-acetylgalactosaminidase: 124412630.
Globoside => IV4-alpha-Gal-Gb4Cer. UDP-D-galactose + Globoside <=> UDP + IV4-alpha-Gal-Gb4Cer (R11376, EC 2.4.1.228). Catalysed by lactosylceramide 4-alpha-galactosyltransferase: 124404909.
NORint => NOR2 antigen. UDP-D-galactose + NORint <=> UDP + NOR2 antigen (R11377, EC 2.4.1.228). Catalysed by lactosylceramide 4-alpha-galactosyltransferase: 124404909.
